Organism: Marinobacter antarcticus. Proteins placed by automatic annotation (unreviewed entries).

Sub-pathway: alpha-ribazole from 5,6-dimethylbenzimidazole
Step 1 of 2: nicotinate-nucleotide--dimethylbenzimidazole phosphoribosyltransferase (EC 2.4.2.21). Genes: cobT (SAMN05216369_0378, A0A1M6PMD0)
  5,6-dimethylbenzimidazole + nicotinate beta-D-ribonucleotide = alpha-ribazole 5'-phosphate + nicotinate + H(+) [RHEA:11196]

Pathway: alpha-ribazole biosynthesis (nucleoside biosynthesis) in Marinobacter antarcticus.
